Organism: Mus musculus (translated from human by orthology)

Regulation collected from pathway and interaction resources:
- Il9 (Interleukin-9) activates [this gene product] [CellCall, CellTalkDB, DIP, DLRP, Fantom5, Guide2Pharma, HPMR, HPRD, Kirouac2010, NetPath, Ramilowski2015, SIGNOR, SPIKE, STRING, SignaLink3, UniProt, Wang, connectomeDB2020, iTALK; PMID 953591811588013, 9535918, 9261146, 11588013, 116, 1376929, 10642536, 23331499]
- Il2ra (Interleukin-2 receptor subunit alpha) acts on [this gene product] [Cellinker; PMID 18829468]
- Jak1 acts on [this gene product] [HPRD, InnateDB, NetPath, PhosphoPoint, PhosphoSite, SPIKE; PMID 8756628]
- Signalling regulators without a cited paper, each inhibits [this gene product]: Cbl, Cblb, Cblc, Ptpn6, Socs1, Socs2, Socs3, Socs4, Socs5 [Wang]
- Binding partners, no direction known: Il2rg [HPRD, NetPath, SPIKE, Wang; PMID 11418623, 7718508]; Kat5 [HPRD, Lit-BM-17, MPPI, NetPath, SPIKE, Wang; PMID 10486269]; Vcp [NetPath, SPIKE, Wang; PMID 11086075]; Ywhaz [DOMINO, HPRD, IntAct, Lit-BM-17, SPIKE; PMID 10642536]

Target: Il9r
Identifier: Q01114
Protein name: Interleukin-9 receptor